Methane metabolism in unclassified Lachnospiraceae (metagenomic species pangenome msp_0740)
Subsystem of Gut microbiome atlas model msp_0740, a genome-scale metabolic model of unclassified Lachnospiraceae (metagenomic species pangenome msp_0740). It holds 7 reactions.
The model file names no subsystems; reactions are grouped by the subsystem or pathway that their identifiers have in BiGG, VMH, KEGG or MetaCyc, so a group may be only a fragment of its pathway.

1. rxn03644, EC 5.-.-.-
   D-arabino-6-Phospho-hex-3-ulose <-> D-fructose-6-phosphate  (cytosol)

2. ATP:D-fructose-6-phosphate 1-phosphotransferase (rxn00545), EC 2.7.1.11
   ATP + D-fructose-6-phosphate -> ADP + D-fructose-1,6-bisphosphate  (cytosol)

3. D-Fructose-1,6-bisphosphate 1-phosphohydrolase (rxn00549), EC 3.1.3.11
   H2O + D-fructose-1,6-bisphosphate -> Phosphate + H+ + D-fructose-6-phosphate  (cytosol)

4. D-Fructose-1,6-bisphosphate D-glyceraldehyde-3-phosphate-lyase (rxn00786), EC 4.1.2.13
   D-fructose-1,6-bisphosphate <-> Glycerone-phosphate + Glyceraldehyde3-phosphate  (cytosol)

5. (R)-2-phospho-3-sulfolactate phosphohydrolase (rxn04036), EC 3.1.3.71
   H2O + (2R)-Phosphosulfolactate -> Phosphate + H+ + (2R)-3-Sulfolactate  (cytosol)

6. Hydrogen:(acceptor) oxidoreductase (rxn06299), EC 1.12.98.1
   Coenzyme F420 + H2 -> Reduced coenzyme F420  (cytosol)

7. rxn07849, EC 1.2.99.5
   H2O + Formylmethanofuran <-> Formate + Methanofuran  (cytosol)